UDP-alpha-D-glucuronate biosynthesis in Cercocebus atys

Class: Nucleotide-sugar biosynthesis. Proteins placed by automatic annotation (unreviewed entries).

Sub-pathway: UDP-alpha-D-glucuronate from UDP-alpha-D-glucose
Step 1 of 1: UDP-glucose 6-dehydrogenase (EC 1.1.1.22). Genes: ENSCATG00000029946.1 (A0A2K5LEW1)
  UDP-alpha-D-glucose + 2 NAD(+) + H2O = UDP-alpha-D-glucuronate + 2 NADH + 3 H(+) [RHEA:23596]
